One subsystem of Gemmobacter-aquarius (paromita98/RECONSTRUCTION-OF-GENOME-SCALE-METABOLIC-MODEL), a genome-scale metabolic model of Paragemmobacter aquarius: 9 reactions and 1 gene.

1. 4-Hydroxybenzoate:CoA ligase (AMP-forming), EC 6.2.1.27
   ATP + CoA + 4-Hydroxybenzoate => PPi + AMP + 4-Hydroxybenzoyl-CoA  (cytosol)
   Genes: NZ_CP028918_1_2792543_2794054

2. 4-Coumarate:CoA ligase (AMP-forming), EC 6.2.1.12
   ATP + CoA + 4-Coumarate => PPi + H+ + AMP + 4-Coumaroyl-CoA  (cytosol)

3. Caffeate:CoA ligase (AMP-forming), EC 6.2.1.12
   ATP + CoA + Caffeate => PPi + H+ + AMP + Caffeoyl-CoA  (cytosol)

4. Ferulate:CoA ligase (AMP-forming), EC 6.2.1.34
   ATP + CoA + Ferulate => PPi + H+ + AMP + Feruloyl-CoA  (cytosol)

5. Sinapate:CoA ligase (AMP-forming), EC 6.2.1.12
   ATP + CoA + Sinapate => PPi + H+ + AMP + Sinapoyl-CoA  (cytosol)

6. trans-Cinnamate:CoA ligase (AMP-forming), EC 6.2.1.12
   ATP + CoA + (E)-Cinnamate => PPi + H+ + AMP + Cinnamoyl-CoA  (cytosol)

7. vanillin:NAD oxidoreductase, EC 1.2.1.67
   H2O + NAD + Vanillin => 2 H+ + NADH + Vanillate  (cytosol)

8. 4-coumarate:CoA ligase (AMP-forming), EC 6.2.1.12
   ATP + CoA + 5-Hydroxyferulate => PPi + AMP + 5-Hydroxyferuloyl-CoA  (cytosol)

9. Vanillin: NAD oxidoreductase (34dhbald), EC 1.2.1.67
   H2O + NAD + Protocatechualdehyde <=> H+ + NADH + Protocatechuate  (cytosol)

Subsystem: 4-coumarate degradation (anaerobic)